# Carbapenem biosynthesis - Sphingomonas sp. KC8
KEGG pathway spkc00332
Organism: Sphingomonas sp. KC8 (Prokaryotes > Bacteria > Alphaproteobacteria > Sphingomonas)
The steps and any description are KEGG's general ones. This genome's genes are matched to them by orthology.
Class: Metabolism > Biosynthesis of other secondary metabolites

Reactions
L-Glutamate => L-Glutamyl 5-phosphate. ATP + L-Glutamate <=> ADP + L-Glutamyl 5-phosphate (R00239, EC 2.7.2.11). Catalysed by glutamate 5-kinase: KC8_18280.
L-Glutamyl 5-phosphate => L-Glutamate 5-semialdehyde. L-Glutamate 5-semialdehyde + Orthophosphate + NADP+ <=> L-Glutamyl 5-phosphate + NADPH + H+ (R03313, EC 1.2.1.41). Catalysed by glutamate-5-semialdehyde dehydrogenase: KC8_07615.
